A KEGG organism pathway
Organism: Calliphora vicina (urban bluebottle blowfly) (Eukaryotes > Animals > Insects > Diptera)
The steps and any description are KEGG's general ones. This genome's genes are matched to them by orthology.
Only part of this genome's gene assignments is listed here.

Reaction sequence 1 (genes listed for only part of it):
Step 1: UDP-glucose <=> UDP-glucuronate. UDP-glucose + H2O + 2 NAD+ <=> UDP-glucuronate + 2 NADH + 2 H+ (R00286, EC 1.1.1.22). Catalysed by UDPglucose 6-dehydrogenase: sgl (135953284).
Step 2: UDP-glucuronate <=> beta-D-Glucuronoside. UDP-glucuronate + ROH <=> UDP + beta-D-Glucuronoside (R01383, EC 2.4.1.17). Catalysed by glucuronosyltransferase: Ugt316A1 (135953817), 135963003.
Step 3: beta-D-Glucuronoside => D-Glucuronate. Reaction R01478.
Step 4: D-Glucuronate <=> L-Gulonate. L-Gulonate + NADP+ <=> D-Glucuronate + NADPH + H+ (R01481, EC 1.1.1.2). Catalysed by alcohol dehydrogenase (NADP+): 135955767.
Step 5: L-Gulonate <=> 3-Dehydro-L-gulonate. L-Gulonate + NAD+ <=> 3-Dehydro-L-gulonate + NADH + H+ (R02640, EC 1.1.1.45). Catalysed by L-gulonate 3-dehydrogenase: Had1 (135957568), 135960094.
Step 6: 3-Dehydro-L-gulonate <=> L-Xylulose. Reaction R01905.
Step 7: L-Xylulose <=> Xylitol. Xylitol + NADP+ <=> L-Xylulose + NADPH + H+ (R01904, EC 1.1.1.10). Catalysed by L-xylulose reductase: 135957009.
Step 8: Xylitol <=> D-Xylulose. Xylitol + NAD+ <=> D-Xylulose + NADH + H+ (R01896, EC 1.1.1.14). Catalysed by L-iditol 2-dehydrogenase: 135949610.
Step 9: D-Xylulose <=> D-Xylulose 5-phosphate. ATP + D-Xylulose <=> ADP + D-Xylulose 5-phosphate (R01639, EC 2.7.1.17). Catalysed by xylulokinase: 135963251.

Further reactions:
* D-Glucose 1-phosphate => UDP-glucose. UTP + D-Glucose 1-phosphate <=> Diphosphate + UDP-glucose (R00289, EC 2.7.7.9). Catalysed by UTP--glucose-1-phosphate uridylyltransferase: UGP (135953257).
* Xylitol <=> D-Xylose. Xylitol + NADP+ <=> D-Xylose + NADPH + H+ (R01431, EC 1.1.1.21). Catalysed by aldehyde reductase: 135954805, 135955676.
* D-Xylose => D-Xylonolactone. D-Xylose + NADP+ <=> D-Xylonolactone + NADPH + H+ (R01430, EC 1.1.1.179). Catalysed by dihydrodiol dehydrogenase / D-xylose 1-dehydrogenase (NADP): 135951668.
* D-Ribulose 5-phosphate <=> D-Xylulose 5-phosphate (R01529, EC 5.1.3.1). Catalysed by ribulose-phosphate 3-epimerase: Rpe (135960035).
* D-Ribulose <=> D-Ribulose 5-phosphate. ATP + D-Ribulose <=> ADP + D-Ribulose 5-phosphate (R01526, EC 2.7.1.47). Catalysed by D-ribulokinase: 135953275.
* L-Arabitol <=> L-Arabinose. L-Arabitol + NAD+ <=> L-Arabinose + NADH + H+ (R01758, EC 1.1.1.21). Catalysed by aldehyde reductase: 135954805, 135955676.
* L-Arabitol <=> L-Arabinose. L-Arabitol + NADP+ <=> L-Arabinose + NADPH + H+ (R01759, EC 1.1.1.21). Catalysed by aldehyde reductase: 135954805, 135955676.

This pathway is Pentose and glucuronate interconversions - Calliphora vicina (urban bluebottle blowfly).
KEGG pathway cvj00040
Class: Metabolism > Carbohydrate metabolism

Modules complete in this genome:
* Glucuronate pathway (uronate pathway) (M00014)
